Isoprenoid biosynthesis in Thermocrinis albus DSM 14484

Genome GCF_000025605.1 (Aquificota); 7 of 18 orthologous groups present.

- GpsA, Glycerol-3-phosphate dehydrogenase (COG0240; EC 1.1.1.94): THAL_RS00590 (WP_012991162.1, 326 aa)
- Dxr, 1-deoxy-D-xylulose 5-phosphate reductoisomerase (COG0743; EC 1.1.1.267): THAL_RS01800 (WP_012991404.1, 375 aa)
- IspA, Geranylgeranyl pyrophosphate synthase (COG0142; EC 2.5.1.10): THAL_RS00520 (WP_012991150.1, 264 aa), THAL_RS07305 (WP_012992472.1, 300 aa)
- IspD, 2-C-methyl-D-erythritol 4-phosphate cytidylyltransferase (COG1211; EC 2.7.7.60): THAL_RS04635 (WP_012991946.1, 213 aa)
- IspF, 2-C-methyl-D-erythritol 2,4-cyclodiphosphate synthase (COG0245; EC 4.6.1.12): THAL_RS05160 (WP_012992051.1, 158 aa)
- IspG, 4-hydroxy-3-methylbut-2-enyl diphosphate synthase IspG/GcpE (COG0821; EC 1.17.7.1;EC 1.17.7.3): THAL_RS01600 (WP_012991365.1, 356 aa)
- IspH, 4-Hydroxy-3-methylbut-2-enyl diphosphate reductase IspH (COG0761; EC 1.17.7.4): THAL_RS01545 (WP_012991354.1, 286 aa)
Not found in this genome: GlpA (COG0578), DAK1 (COG2376), GldA (COG0371), PksG (COG3425), HMG1 (COG1257), ERG12 (COG1577), ERG8 (COG3890), MVD1 (COG3407), Idi (COG1443), LldD (COG1304), IspE (COG1947)
